Guanine degradation in Compostimonas suwonensis

Class: Purine metabolism. Proteins placed by automatic annotation (unreviewed entries).

Sub-pathway: xanthine from guanine
Step 1 of 1: guanine deaminase (EC 3.5.4.3). Genes: CLV54_0418 (A0A2M9C4D2)
  guanine + H2O + H(+) = xanthine + NH4(+) [RHEA:14665]
